Malonyl-CoA biosynthesis in Tetzosporium hominis

Class: Lipid metabolism. Proteins placed by automatic annotation (unreviewed entries).

Sub-pathway: malonyl-CoA from acetyl-CoA
Step 1 of 1: biotin carboxylase (EC 6.3.4.14). Genes: accC (CF394_04505, A0A264W5H3)
  N(6)-biotinyl-L-lysyl-[protein] + hydrogencarbonate + ATP = N(6)-carboxybiotinyl-L-lysyl-[protein] + ADP + phosphate + H(+) [RHEA:13501]
Step 1 of 1: acetyl-CoA carboxytransferase (EC 2.1.3.15). Genes: accA (CF394_12700, A0A264W0V3), accD (CF394_12695, A0A264W0Z7)
  N(6)-carboxybiotinyl-L-lysyl-[protein] + acetyl-CoA = N(6)-biotinyl-L-lysyl-[protein] + malonyl-CoA [RHEA:54728]
